Dimethylallyl diphosphate biosynthesis in Brevibacterium aurantiacum

Class: Isoprenoid biosynthesis. Proteins placed by automatic annotation (unreviewed entries).

Sub-pathway: dimethylallyl diphosphate from (2E)-4-hydroxy-3-methylbutenyl diphosphate
Step 1 of 1: 4-hydroxy-3-methylbut-2-enyl diphosphate reductase (EC 1.17.7.4). Genes: ispH (BAUR9175_01017, A0A1D7W2K5), ispH (FO013_04060, A0A556CNA9)
  dimethylallyl diphosphate + 2 oxidized [2Fe-2S]-[ferredoxin] + H2O = (2E)-4-hydroxy-3-methylbut-2-enyl diphosphate + 2 reduced [2Fe-2S]-[ferredoxin] + 2 H(+) [RHEA:24825]
  isopentenyl diphosphate + 2 oxidized [2Fe-2S]-[ferredoxin] + H2O = (2E)-4-hydroxy-3-methylbut-2-enyl diphosphate + 2 reduced [2Fe-2S]-[ferredoxin] + 2 H(+) [RHEA:24488]

Sub-pathway: dimethylallyl diphosphate from isopentenyl diphosphate
Step 1 of 1: isopentenyl-diphosphate Delta-isomerase (EC 5.3.3.2). Genes: idi (BAUR9175_03735, A0A2H1KQA0), idi (FO013_00020, A0A556CPN1)
  isopentenyl diphosphate = dimethylallyl diphosphate [RHEA:23284]
